# Protein modification > phosphorylation > bifunctional cGMP-dependent protein kinase and phosphatase (PKG)

Organism: Triticum dicoccoides
Source: MapMan bin assignment (PLAZA 5.0)

Genes assigned to this bin (1):
- TRIDC6AG027740

Identifier: 18.4.23
Parent bin: Protein modification > phosphorylation
